Organism: Streptomyces apricus. Proteins placed by automatic annotation (unreviewed entries).

Other members. Genes: efp (FGF04_08200, A0A5B0BJI4)

Pathway: polypeptide chain elongation (protein biosynthesis) in Streptomyces apricus.
